Urea degradation in Photobacterium aquimaris

Class: Nitrogen metabolism. Proteins placed by automatic annotation (unreviewed entries).

Sub-pathway: CO(2) and NH(3) from urea (urease route)
Step 1 of 1: urease (EC 3.5.1.5). Genes: ureA (PAQU9191_02130, A0A1Y6KXK1), ureB (PAQU9191_02129, A0A1Y6KXK6), ureC (PAQU9191_02128, A0A1Y6L2M9)
  urea + 2 H2O + H(+) = hydrogencarbonate + 2 NH4(+) [RHEA:20557]
